# Thiamine metabolism - Sinorhizobium mexicanum
KEGG pathway emx00730
Organism: Sinorhizobium mexicanum (Prokaryotes > Bacteria > Alphaproteobacteria > Sinorhizobium)
Derived from the reference map by orthology, which does not show that the pathway is active here.
Class: Metabolism > Metabolism of cofactors and vitamins

Thiamine biosynthesis, prokaryotes, AIR (+ DXP/glycine) => TMP/TPP (module M00895, partly present):
(1) Sulfur-carrier protein => Adenylyl-[sulfur-carrier protein]. Reaction R07459. No gene is listed for this step.
(2) Adenylyl-[sulfur-carrier protein] => Thiocarboxy-[sulfur-carrier protein]. Reaction R07461. No gene is listed for this step.
(3) New starting compound: Glycine => Iminoglycine. Glycine + Oxygen <=> Iminoglycine + Hydrogen peroxide (R07463, EC 1.4.3.19). Catalysed by glycine oxidase: thiO (FKV68_25350), FKV68_15570.
(4) 1-Deoxy-D-xylulose 5-phosphate + Iminoglycine + Thiocarboxy-[sulfur-carrier protein] => 2-[(2R,5Z)-2-Carboxy-4-methylthiazol-5(2H)-ylidene]ethyl phosphate. 1-Deoxy-D-xylulose 5-phosphate + Iminoglycine + Thiocarboxy-[sulfur-carrier protein] <=> 2-[(2R,5Z)-2-Carboxy-4-methylthiazol-5(2H)-ylidene]ethyl phosphate + Sulfur-carrier protein + 2 H2O (R10247, EC 2.8.1.10). Catalysed by thiazole synthase: FKV68_25340.
(5) 2-[(2R,5Z)-2-Carboxy-4-methylthiazol-5(2H)-ylidene]ethyl phosphate => 2-(2-Carboxy-4-methylthiazol-5-yl)ethyl phosphate. Reaction R09977. No gene is listed for this step.
(6) New starting compound: Aminoimidazole ribotide => 4-Amino-2-methyl-5-(phosphooxymethyl)pyrimidine. Aminoimidazole ribotide + S-Adenosyl-L-methionine <=> 4-Amino-2-methyl-5-(phosphooxymethyl)pyrimidine + 5'-Deoxyadenosine + L-Methionine + Formate + CO (R03472, EC 4.1.99.17). Catalysed by phosphomethylpyrimidine synthase: thiC (FKV68_25355).
(7) 4-Amino-2-methyl-5-(phosphooxymethyl)pyrimidine => 4-Amino-5-hydroxymethyl-2-methylpyrimidine diphosphate. ATP + 4-Amino-2-methyl-5-(phosphooxymethyl)pyrimidine <=> ADP + 4-Amino-5-hydroxymethyl-2-methylpyrimidine diphosphate (R04509, EC 2.7.4.7). Catalysed by hydroxymethylpyrimidine/phosphomethylpyrimidine kinase: thiD (FKV68_29940).
(8) 4-Amino-5-hydroxymethyl-2-methylpyrimidine diphosphate + 2-(2-Carboxy-4-methylthiazol-5-yl)ethyl phosphate => Thiamin monophosphate. 4-Amino-5-hydroxymethyl-2-methylpyrimidine diphosphate + 2-(2-Carboxy-4-methylthiazol-5-yl)ethyl phosphate <=> Thiamin monophosphate + Diphosphate + CO2 (R10712, EC 2.5.1.3). Catalysed by thiamine-phosphate pyrophosphorylase: FKV68_17680, FKV68_25335.
(9) Thiamin monophosphate => Thiamin diphosphate. Reaction R00617. No gene is listed for this step.

Thiamine salvage pathway, HMP/HET => TMP (module M00899, partly present):
(1) 5-(2-Hydroxyethyl)-4-methylthiazole => 4-Methyl-5-(2-phosphooxyethyl)thiazole. Reaction R04448. No gene is listed for this step.
(2) New starting compound: 4-Amino-5-hydroxymethyl-2-methylpyrimidine => 4-Amino-2-methyl-5-(phosphooxymethyl)pyrimidine. ATP + 4-Amino-5-hydroxymethyl-2-methylpyrimidine <=> ADP + 4-Amino-2-methyl-5-(phosphooxymethyl)pyrimidine (R03471, EC 2.7.1.49). Catalysed by hydroxymethylpyrimidine/phosphomethylpyrimidine kinase: thiD.
(3) 4-Amino-2-methyl-5-(phosphooxymethyl)pyrimidine => 4-Amino-5-hydroxymethyl-2-methylpyrimidine diphosphate. Reaction R04509 (thiD), as in step 7 of module M00895.
(4) 4-Amino-5-hydroxymethyl-2-methylpyrimidine diphosphate + 4-Methyl-5-(2-phosphooxyethyl)thiazole => Thiamin monophosphate. 4-Amino-5-hydroxymethyl-2-methylpyrimidine diphosphate + 4-Methyl-5-(2-phosphooxyethyl)thiazole <=> Diphosphate + Thiamin monophosphate (R03223, EC 2.5.1.3). Catalysed by thiamine-phosphate pyrophosphorylase: FKV68_17680, FKV68_25335.

Further reactions:
- Thiamine => Thiamin diphosphate. ATP + Thiamine <=> AMP + Thiamin diphosphate (R00619, EC 2.7.6.2). Catalysed by thiamine pyrophosphokinase: FKV68_20075.
- Thiamin diphosphate => Thiamin triphosphate. Thiamin diphosphate + ADP <=> Thiamin triphosphate + AMP (R11319, EC 2.7.4.3). Catalysed by adenylate kinase: FKV68_07395, FKV68_08640.
- D-Glyceraldehyde 3-phosphate + Pyruvate => 1-Deoxy-D-xylulose 5-phosphate. Pyruvate + D-Glyceraldehyde 3-phosphate <=> 1-Deoxy-D-xylulose 5-phosphate + CO2 (R05636, EC 2.2.1.7). Catalysed by 1-deoxy-D-xylulose-5-phosphate synthase: FKV68_04760.
- [Enzyme]-cysteine + L-Cysteine => [Enzyme]-S-sulfanylcysteine. [Enzyme]-cysteine + L-Cysteine <=> [Enzyme]-S-sulfanylcysteine + L-Alanine (R07460, EC 2.8.1.7). Catalysed by cysteine desulfurase: nifS (FKV68_24200), FKV68_10105.
